A KEGG organism pathway
Organism: Alkalihalophilus pseudofirmus (Prokaryotes > Bacteria > Bacilli > Alkalihalophilus)
The steps and any description are KEGG's general ones. This genome's genes are matched to them by orthology.

Reaction sequence 1
1. Pyruvate => (S)-2-Acetolactate. (S)-2-Acetolactate + CO2 <=> 2 Pyruvate (R00226, EC 2.2.1.6). Catalysed by acetolactate synthase I/II/III large subunit: ilvB (BpOF4_03025), BpOF4_12525; acetolactate synthase I/III small subunit: ilvH (BpOF4_03020).
2. (S)-2-Acetolactate <=> 3-Hydroxy-3-methyl-2-oxobutanoic acid (R05071, EC 1.1.1.86). Catalysed by ketol-acid reductoisomerase: ilvC (BpOF4_03015).
3. 3-Hydroxy-3-methyl-2-oxobutanoic acid <=> (R)-2,3-Dihydroxy-3-methylbutanoate. (R)-2,3-Dihydroxy-3-methylbutanoate + NADP+ <=> 3-Hydroxy-3-methyl-2-oxobutanoic acid + NADPH + H+ (R04440, EC 1.1.1.86). Catalysed by ketol-acid reductoisomerase: ilvC.
- Alternative to steps 2-3: (S)-2-Acetolactate => (R)-2,3-Dihydroxy-3-methylbutanoate. (R)-2,3-Dihydroxy-3-methylbutanoate + NADP+ <=> (S)-2-Acetolactate + NADPH + H+ (R04439, EC 1.1.1.86). Catalysed by ketol-acid reductoisomerase: ilvC.
4. (R)-2,3-Dihydroxy-3-methylbutanoate => 3-Methyl-2-oxobutanoic acid. (R)-2,3-Dihydroxy-3-methylbutanoate <=> 3-Methyl-2-oxobutanoic acid + H2O (R04441, EC 4.2.1.9). Catalysed by dihydroxy-acid dehydratase: ilvD (BpOF4_03035), ilvD (BpOF4_10935).
5. 3-Methyl-2-oxobutanoic acid => L-Valine. L-Valine + 2-Oxoglutarate <=> 3-Methyl-2-oxobutanoic acid + L-Glutamate (R01214, EC 2.6.1.42). Catalysed by branched-chain amino acid aminotransferase: ilvE (BpOF4_03040).
6. New starting compound: 2-Oxobutanoate => (S)-2-Aceto-2-hydroxybutanoate. Pyruvate + 2-Oxobutanoate <=> (S)-2-Aceto-2-hydroxybutanoate + CO2 (R08648, EC 2.2.1.6). Catalysed by acetolactate synthase I/II/III large subunit: ilvB, BpOF4_12525; acetolactate synthase I/III small subunit: ilvH.
7. (S)-2-Aceto-2-hydroxybutanoate <=> (R)-3-Hydroxy-3-methyl-2-oxopentanoate (R05069, EC 1.1.1.86). Catalysed by ketol-acid reductoisomerase: ilvC.
8. (R)-3-Hydroxy-3-methyl-2-oxopentanoate <=> (R)-2,3-Dihydroxy-3-methylpentanoate. (R)-2,3-Dihydroxy-3-methylpentanoate + NADP+ <=> (R)-3-Hydroxy-3-methyl-2-oxopentanoate + NADPH + H+ (R05068, EC 1.1.1.86). Catalysed by ketol-acid reductoisomerase: ilvC.
9. (R)-2,3-Dihydroxy-3-methylpentanoate => (S)-3-Methyl-2-oxopentanoic acid. (R)-2,3-Dihydroxy-3-methylpentanoate <=> (S)-3-Methyl-2-oxopentanoic acid + H2O (R05070, EC 4.2.1.9). Catalysed by dihydroxy-acid dehydratase: ilvD.
10. (S)-3-Methyl-2-oxopentanoic acid => L-Isoleucine. L-Isoleucine + 2-Oxoglutarate <=> (S)-3-Methyl-2-oxopentanoic acid + L-Glutamate (R02199, EC 2.6.1.42). Catalysed by branched-chain amino acid aminotransferase: ilvE.

Reaction sequence 2
1. 3-Methyl-2-oxobutanoic acid + Acetyl-CoA => alpha-Isopropylmalate. alpha-Isopropylmalate + CoA <=> Acetyl-CoA + 3-Methyl-2-oxobutanoic acid + H2O (R01213, EC 2.3.3.13). Catalysed by 2-isopropylmalate synthase: leuA (BpOF4_03010).
2. alpha-Isopropylmalate <=> (2R,3S)-3-Isopropylmalate. alpha-Isopropylmalate <=> 2-Isopropylmaleate + H2O (R03968, EC 4.2.1.33). Catalysed by 3-isopropylmalate/(R)-2-methylmalate dehydratase large subunit: leuC (BpOF4_03000); 3-isopropylmalate/(R)-2-methylmalate dehydratase small subunit: leuD (BpOF4_02995). Then: (2R,3S)-3-Isopropylmalate <=> 2-Isopropylmaleate + H2O (R04001, EC 4.2.1.33). Catalysed by 3-isopropylmalate/(R)-2-methylmalate dehydratase large subunit: leuC; 3-isopropylmalate/(R)-2-methylmalate dehydratase small subunit: leuD.
3. (2R,3S)-3-Isopropylmalate => 4-Methyl-2-oxopentanoate. (2R,3S)-3-Isopropylmalate + NAD+ <=> (2S)-2-Isopropyl-3-oxosuccinate + NADH + H+ (R04426, EC 1.1.1.85). Catalysed by 3-isopropylmalate dehydrogenase: leuB (BpOF4_03005). Then: 4-Methyl-2-oxopentanoate + CO2 <=> (2S)-2-Isopropyl-3-oxosuccinate (R01652). Non-enzymatic.

Reaction sequence 3 (genes listed for only part of it)
1. Pyruvate => (R)-2-Methylmalate. Reaction R07399. No gene is listed for this step.
2. (R)-2-Methylmalate => 2-Methylmaleate. (R)-2-Methylmalate <=> 2-Methylmaleate + H2O (R03896, EC 4.2.1.35). Catalysed by 3-isopropylmalate/(R)-2-methylmalate dehydratase large subunit: leuC; 3-isopropylmalate/(R)-2-methylmalate dehydratase small subunit: leuD.
3. 2-Methylmaleate => D-erythro-3-Methylmalate. 2-Methylmaleate + H2O <=> D-erythro-3-Methylmalate (R03898, EC 4.2.1.35). Catalysed by 3-isopropylmalate/(R)-2-methylmalate dehydratase large subunit: leuC; 3-isopropylmalate/(R)-2-methylmalate dehydratase small subunit: leuD.
4. D-erythro-3-Methylmalate => 2-Oxobutanoate. 2-Oxobutanoate + CO2 + NADH + H+ <=> D-erythro-3-Methylmalate + NAD+ (R00994, EC 1.1.1.85). Catalysed by 3-isopropylmalate dehydrogenase: leuB.

Further reactions
- L-Threonine => 2-Oxobutanoate. L-Threonine <=> 2-Oxobutanoate + Ammonia (R00996, EC 4.3.1.19). Catalysed by threonine dehydratase: ilvA (BpOF4_15730).
- 3-Methyl-2-oxobutanoic acid => L-Valine. L-Valine + H2O + NAD+ <=> 3-Methyl-2-oxobutanoic acid + Ammonia + NADH + H+ (R01434, EC 1.4.1.9). Catalysed by leucine dehydrogenase: bcdA (BpOF4_01430).
- (S)-3-Methyl-2-oxopentanoic acid => L-Isoleucine. L-Isoleucine + NAD+ + H2O <=> (S)-3-Methyl-2-oxopentanoic acid + Ammonia + NADH + H+ (R02196, EC 1.4.1.9). Catalysed by leucine dehydrogenase: bcdA.
- L-Leucine <=> 4-Methyl-2-oxopentanoate. L-Leucine + H2O + NAD+ <=> 4-Methyl-2-oxopentanoate + Ammonia + NADH + H+ (R01088, EC 1.4.1.9). Catalysed by leucine dehydrogenase: bcdA.
- L-Leucine <=> 4-Methyl-2-oxopentanoate. L-Leucine + 2-Oxoglutarate <=> 4-Methyl-2-oxopentanoate + L-Glutamate (R01090, EC 2.6.1.42). Catalysed by branched-chain amino acid aminotransferase: ilvE.

Name of this pathway: Valine, leucine and isoleucine biosynthesis - Alkalihalophilus pseudofirmus
KEGG pathway bpf00290
Class: Metabolism > Amino acid metabolism

Modules complete in this genome
- Valine/isoleucine biosynthesis, pyruvate => valine / 2-oxobutanoate => isoleucine (M00019)
- Isoleucine biosynthesis, threonine => 2-oxobutanoate => isoleucine (M00570)
- Leucine biosynthesis, 2-oxoisovalerate => 2-oxoisocaproate (M00432)
